Isopentenyl diphosphate biosynthesis via DXP pathway in Alloprevotella tannerae ATCC 51259

Class: Isoprenoid biosynthesis. Proteins placed by automatic annotation (unreviewed entries).

Sub-pathway: isopentenyl diphosphate from 1-deoxy-D-xylulose 5-phosphate
Step 1 of 6: 1-deoxy-D-xylulose-5-phosphate reductoisomerase (EC 1.1.1.267). Genes: dxr (GCWU000325_00373, C9LDV1)
  2-C-methyl-D-erythritol 4-phosphate + NADP(+) = 1-deoxy-D-xylulose 5-phosphate + NADPH + H(+) [RHEA:13717]
Step 2 of 6: 2-C-methyl-D-erythritol 4-phosphate cytidylyltransferase (EC 2.7.7.60). Genes: ispD (GCWU000325_02223, C9LJ11)
  2-C-methyl-D-erythritol 4-phosphate + CTP + H(+) = 4-CDP-2-C-methyl-D-erythritol + diphosphate [RHEA:13429]
Step 3 of 6: 4-(cytidine 5'-diphospho)-2-C-methyl-D-erythritol kinase (EC 2.7.1.148). Genes: ispE (GCWU000325_00095, C9LD45)
  4-CDP-2-C-methyl-D-erythritol + ATP = 4-CDP-2-C-methyl-D-erythritol 2-phosphate + ADP + H(+) [RHEA:18437]
Step 4 of 6: 2-C-methyl-D-erythritol 2,4-cyclodiphosphate synthase (EC 4.6.1.12). Genes: ispF (GCWU000325_01919, C9LI61)
  4-CDP-2-C-methyl-D-erythritol 2-phosphate = 2-C-methyl-D-erythritol 2,4-cyclic diphosphate + CMP [RHEA:23864]
Step 5 of 6: (E)-4-hydroxy-3-methylbut-2-enyl-diphosphate synthase (flavodoxin) (EC 1.17.7.3); (E)-4-hydroxy-3-methylbut-2-enyl-diphosphate synthase (ferredoxin) (EC 1.17.7.1). Genes: ispG (GCWU000325_00671, C9LEP1)
  (2E)-4-hydroxy-3-methylbut-2-enyl diphosphate + oxidized [flavodoxin] + H2O + 2 H(+) = 2-C-methyl-D-erythritol 2,4-cyclic diphosphate + reduced [flavodoxin] [RHEA:43604]
  (2E)-4-hydroxy-3-methylbut-2-enyl diphosphate + 2 oxidized [2Fe-2S]-[ferredoxin] + H2O = 2-C-methyl-D-erythritol 2,4-cyclic diphosphate + 2 reduced [2Fe-2S]-[ferredoxin] + H(+) [RHEA:26119]
Step 6 of 6: 4-hydroxy-3-methylbut-2-enyl diphosphate reductase (EC 1.17.7.4). Genes: ispH (GCWU000325_00216, C9LDE6)
  isopentenyl diphosphate + 2 oxidized [2Fe-2S]-[ferredoxin] + H2O = (2E)-4-hydroxy-3-methylbut-2-enyl diphosphate + 2 reduced [2Fe-2S]-[ferredoxin] + 2 H(+) [RHEA:24488]
  dimethylallyl diphosphate + 2 oxidized [2Fe-2S]-[ferredoxin] + H2O = (2E)-4-hydroxy-3-methylbut-2-enyl diphosphate + 2 reduced [2Fe-2S]-[ferredoxin] + 2 H(+) [RHEA:24825]
